Organism: Mangrovibacter plantisponsor. Proteins placed by automatic annotation (unreviewed entries).

Sub-pathway: phosphatidate from CDP-diacylglycerol
Step 1 of 1: CDP-diacylglycerol diphosphatase (EC 3.6.1.26). Genes: cdh (DES37_11336, A0A317PX50)
  a CDP-1,2-diacyl-sn-glycerol + H2O = a 1,2-diacyl-sn-glycero-3-phosphate + CMP + 2 H(+) [RHEA:15221]

Pathway: CDP-diacylglycerol degradation (phospholipid metabolism) in Mangrovibacter plantisponsor.
